MapMan bin: Protein biosynthesis > translation initiation > mRNA loading > eIF-iso4F unwinding complex > component eIF-iso4G
Species: Musa acuminata
Database: MapMan bin assignment (PLAZA 5.0)
Identifier: 17.4.2.4.2
Parent bin: Protein biosynthesis > translation initiation > mRNA loading > eIF-iso4F unwinding complex

Genes assigned to this bin (5):
Ma01_g09180, Ma09_g23240, Ma03_g29330, Ma03_g13140, Ma04_g12760
